# Protein modification > phosphorylation > TKL kinase superfamily > Crinkly-like kinase

Organism: Arabidopsis thaliana
Source: MapMan bin assignment (Mercator4 X4, Ensembl Plants 39)

Genes assigned to this bin (5):
CCR4 CCR1 CR4 CCR3 CCR2

Identifier: 18.8.1.26
Parent bin: Protein modification > phosphorylation > TKL kinase superfamily
